AA60G00193 targets
Aethionema arabicum, PlantRegMap

Method: promoter scan with the factor's binding motif, no further support

Genes with the motif in their promoter (167):
AA102G00133, AA102G00279, AA102G00293, AA10G00088, AA10G00120, AA10G00297, AA10G00339, AA10G00455, AA10G00456, AA1111G00002, AA112G00003, AA114G00012, AA1188G00002, AA118G00058, AA121G00013, AA129G00011, AA1305G00001, AA13G00021, AA13G00025, AA145G00003, AA15G00113, AA15G00297, AA15G00298, AA1601G00001, AA168G00031,
AA16G00025, AA179G00001, AA17G00070, AA19G00037, AA19G00045, AA19G00298, AA1G00111, AA1G00112, AA200G00001, AA205G00001, AA214G00008, AA215G00005, AA21G00013, AA21G00114, AA21G00478, AA21G00554, AA22G00044, AA240G00001, AA246G00003, AA25G00149, AA263G00002, AA26G00171, AA26G00173, AA26G00470, AA26G00703,
AA26G00711, AA26G00714, AA271G00008, AA276G00003, AA28G00006, AA28G00030, AA29G00104, AA29G00120, AA30G00165, AA30G00248, AA30G00325, AA30G00350, AA31G00274, AA31G00842, AA31G00843, AA32G00015, AA32G00265, AA32G00542, AA32G00851, AA32G00951, AA32G00996, AA33G00138, AA33G00218, AA33G00354, AA341G00005,
AA361G00006, AA36G00008, AA36G00041, AA37G00101, AA37G00155, AA394G00007, AA39G00057, AA39G00067, AA39G00146, AA39G00376, AA39G00377, AA39G00410, AA39G00648, AA3G00035, AA3G00161, AA3G00176, AA3G00249, AA40G00416, AA40G00508, AA42G00058, AA435G00002, AA43G00124, AA44G00012, AA44G00068, AA44G00339,
AA44G00351, AA44G00514, AA44G00546, AA46G00139, AA479G00003, AA49G00054, AA4G00009, AA4G00264, AA50G00061, AA51G00028, AA52G00008, AA52G00060, AA53G00307, AA53G00508, AA53G00618, AA53G00898, AA53G00940, AA53G01325, AA54G00017, AA54G00080, AA54G00181, AA557G00001, AA56G00040, AA56G00043, AA56G00067,
AA57G00165, AA57G00197, AA57G00242, AA57G00256, AA58G00005, AA59G00028, AA5G00167, AA60G00254, AA61G00049, AA61G00114, AA61G00204, AA61G00273, AA61G00641, AA62G00053, AA67G00024, AA68G00044, AA6G00006, AA6G00209, AA6G00210, AA6G00341, AA72G00028, AA805G00001, AA81G00005, AA81G00056, AA84G00005,
AA87G00178, AA87G00378, AA88G00005, AA88G00013, AA89G00015, AA89G00027, AA8G00111, AA8G00220, AA8G00243, AA91G00015, AA93G00062, AA93G00063, AA93G00241, AA95G00004, AA97G00032, AA9G00095, AA9G00119
